Organism: Bordetella petrii DSM 12804. Proteins placed by automatic annotation (unreviewed entries).

Member: ribonucleoside-diphosphate reductase (EC 1.17.4.1). Genes: nrdB (Bpet0582, A9I1Z8), nrdA (Bpet0583, A9I203)
  a 2'-deoxyribonucleoside 5'-diphosphate + [thioredoxin]-disulfide + H2O = a ribonucleoside 5'-diphosphate + [thioredoxin]-dithiol [RHEA:23252]

Pathway: DNA replication (genetic information processing) in Bordetella petrii DSM 12804.
